# DNA replication - Pimephales promelas (fathead minnow)
KEGG pathway pprm03030
Organism: Pimephales promelas (fathead minnow) (Eukaryotes > Animals > Fishes > Cypriniformes)
Projected from a reference pathway through KEGG orthologs, so not all of it need apply to this organism.
Class: Genetic Information Processing > Replication and repair

A complex network of interacting proteins and enzymes is required for DNA replication. Generally, DNA replication follows a multistep enzymatic pathway. At the DNA replication fork, a DNA helicase (DnaB or MCM complex) precedes the DNA synthetic machinery and unwinds the duplex parental DNA in cooperation with the SSB or RPA. On the leading strand, replication occurs continuously in a 5 to 3 direction, whereas on the lagging strand, DNA replication occurs discontinuously by synthesis and joining of short Okazaki fragments. In prokaryotes, the leading strand replication apparatus consists of a DNA polymerase (pol III core), a sliding clamp (beta), and a clamp loader (gamma delta complex). The DNA primase (DnaG) is needed to form RNA primers. Normally, during replication of the lagging-strand DNA template, an RNA primer is removed either by an RNase H or by the 5 to 3 exonuclease activity of DNA pol I, and the DNA ligase joins the Okazaki fragments. In eukaryotes, three DNA polymerases (alpha, delta, and epsilon) have been identified. DNA primase forms a permanent complex with DNA polymerase alpha. PCNA and RFC function as a clamp and a clamp loader. FEN 1 and RNase H1 remove the RNA from the Okazaki fragments and DNA ligase I joins the DNA.

## Genes
  mcm5 (120458959): DNA replication licensing factor MCM5 [K02209; EC 5.6.2.3]
  mcm5 (120488923): DNA replication licensing factor mcm5-like [K02209; EC 5.6.2.3]
  mcm7 (120465320): DNA replication licensing factor MCM7 isoform X1 [K02210; EC 5.6.2.3]
  mcm4 (120488178): DNA replication licensing factor MCM4 [K02212; EC 5.6.2.3]
  pola1 (120488285): DNA polymerase alpha subunit A [K02320; EC 2.7.7.7]
  pola2 (120482049): DNA polymerase alpha subunit B [K02321]
  pole (120470047): DNA polymerase epsilon subunit 1 [K02324; EC 2.7.7.7]
  pole2 (120477708): DNA polymerase epsilon subunit 2 [K02325; EC 2.7.7.7]
  pole3 (120469935): DNA polymerase epsilon subunit 3 [K02326; EC 2.7.7.7]
  pold1 (120489112): DNA polymerase delta subunit 1 [K02327; EC 2.7.7.7]
  pold2 (120479365): DNA polymerase delta subunit 2 [K02328]
  mcm2 (120486705): DNA replication licensing factor MCM2 [K02540; EC 5.6.2.3]
  mcm3 (120494096): DNA replication licensing factor MCM3 [K02541; EC 5.6.2.3]
  mcm3l (120494196): MCM3 minichromosome maintenance deficient 3 (S. cerevisiae), like [K02541; EC 5.6.2.3]
  mcm6l (120481769): DNA replication licensing factor MCM6 [K02542; EC 5.6.2.3]
  mcm6 (120491570): DNA replication licensing factor MCM6 [K02542; EC 5.6.2.3]
  prim1 (120463112): DNA primase small subunit [K02684; EC 2.7.7.102]
  prim2 (120480047): DNA primase large subunit [K02685]
  ssbp1 (120476672): single-strand DNA-binding protein [K03111]
  rnaseh1 (120494213): ribonuclease HI [K03469; EC 3.1.26.4]
  pold3 (120490876): DNA polymerase delta subunit 3 isoform X1 [K03504]
  pold4 (120491870): DNA polymerase delta subunit 4 [K03505]
  pole4 (120476415): DNA polymerase epsilon subunit 4 [K03506; EC 2.7.7.7]
  fen1 (120475891): flap endonuclease-1 [K04799; EC 3.1.-.-]
  zgc:110269 (120481614): flap endonuclease-1 [K04799; EC 3.1.-.-]
  pcna (120472166): proliferating cell nuclear antigen [K04802]
  rpa1 (120478669): replication protein A 70 kDa DNA-binding subunit [K07466]
  rpa2 (120462676): replication factor A2 [K10739]
  rpa2 (120462698): replication factor A2 [K10739]
  rpa3 (120485316): replication factor A3 [K10740]
  rpa3 (120485317): replication factor A3 [K10740]
  dna2 (120479521): DNA replication ATP-dependent helicase/nuclease Dna2 [K10742; EC 5.6.2.3, 3.1.-.-]
  rnaseh2a (120489547): ribonuclease H2 subunit A [K10743; EC 3.1.26.4]
  rnaseh2b (120467270): ribonuclease H2 subunit B [K10744]
  lig1 (120495316): DNA ligase 1 [K10747; EC 6.5.1.1, 6.5.1.6, 6.5.1.7]
  rfc1 (120494261): replication factor C subunit 1 [K10754]
  rfc2 (120490104): replication factor C subunit 2 [K10755]
  rfc4 (120492109): replication factor C subunit 4 [K10755]
  rfc5 (120470331): replication factor C subunit 5 [K10756]
  rfc3 (120482184): replication factor C subunit 3 [K10756]
